# Teichoic acid biosynthesis - Pseudomonas psychrophila
KEGG pathway ppsh00552
Organism: Pseudomonas psychrophila (Prokaryotes > Bacteria > other Gammaproteobacteria > Pseudomonas)
Projected from a reference pathway through KEGG orthologs, so not all of it need apply to this organism.
Class: Metabolism > Glycan biosynthesis and metabolism

Reactions
  di-trans,poly-cis-Undecaprenyl diphosphate => di-trans,poly-cis-Undecaprenyl phosphate. di-trans,poly-cis-Undecaprenyl diphosphate + H2O <=> di-trans,poly-cis-Undecaprenyl phosphate + Orthophosphate (R05627, EC 3.6.1.27). Catalysed by undecaprenyl-diphosphatase: G5J76_15860.
  N-Acetyl-alpha-D-glucosaminyl-diphospho-ditrans,octacis-undecaprenol + UDP-N-acetyl-D-mannosamine => N-Acetyl-beta-D-mannosaminyl-(1->4)-N-acetyl-alpha-D-glucosaminyl-diphospho-ditrans,octacis-undecaprenol. UDP-N-acetyl-D-mannosamine + N-Acetyl-alpha-D-glucosaminyl-diphospho-ditrans,octacis-undecaprenol <=> N-Acetyl-beta-D-mannosaminyl-(1->4)-N-acetyl-alpha-D-glucosaminyl-diphospho-ditrans,octacis-undecaprenol + UDP (R06129, EC 2.4.1.187). Catalysed by N-acetylglucosaminyldiphosphoundecaprenol N-acetyl-beta-D-mannosaminyltransferase: G5J76_13125.
  UDP-N-acetyl-alpha-D-glucosamine => UDP-2-acetamido-4-dehydro-2,6-dideoxyglucose. UDP-N-acetyl-alpha-D-glucosamine <=> UDP-2-acetamido-4-dehydro-2,6-dideoxyglucose + H2O (R10266, EC 4.2.1.135). Catalysed by UDP-N-acetylglucosamine 4,6-dehydratase: G5J76_11650.
